Adenosylcobalamin biosynthesis in Pantoea conspicua

Class: Cofactor biosynthesis. Proteins placed by automatic annotation (unreviewed entries).

Sub-pathway: adenosylcobalamin from cob(II)yrinate a,c-diamide
Step 2 of 7: corrinoid adenosyltransferase (EC 2.5.1.17). Genes: HA41_09240 (A0A1X1BX16)
  2 cob(II)alamin + reduced [electron-transfer flavoprotein] + 2 ATP = 2 adenosylcob(III)alamin + 2 triphosphate + oxidized [electron-transfer flavoprotein] + 3 H(+) [RHEA:28671]
  2 cob(II)yrinate a,c diamide + reduced [electron-transfer flavoprotein] + 2 ATP = 2 adenosylcob(III)yrinate a,c-diamide + 2 triphosphate + oxidized [electron-transfer flavoprotein] + 3 H(+) [RHEA:11528]

Sub-pathway: precorrin-2 from uroporphyrinogen III
Step 1 of 1: uroporphyrinogen-III C-methyltransferase (EC 2.1.1.107); precorrin-2 dehydrogenase (EC 1.3.1.76); sirohydrochlorin ferrochelatase (EC 4.99.1.4). Genes: cysG (HA41_10920, A0A1X1BVZ5), cysG (HA41_07310, A0A1X1BY65)
  uroporphyrinogen III + 2 S-adenosyl-L-methionine = precorrin-2 + 2 S-adenosyl-L-homocysteine + H(+) [RHEA:32459]
  precorrin-2 + NAD(+) = sirohydrochlorin + NADH + 2 H(+) [RHEA:15613]
  siroheme + 2 H(+) = sirohydrochlorin + Fe(2+) [RHEA:24360]
